AGORA2 Veillonella montpellierensis DNF00314: Propanoate metabolism
Organism: Veillonella montpellierensis DNF00314
6 reactions and 7 genes.

1. Acetoacetyl Coenzyme A:Acetate Coa-Transferase, EC 6.2.1.16
   Acetoacetate + ATP + Coenzyme A => Acetoacetyl-CoA + AMP + Diphosphate  (cytosol)
   Genes: HMPREF0872_RS01375
   Rhea 16120; KEGG R01357; MetaNetX MNXR95136

2. Methylmalonyl-CoA mutase, EC 5.4.99.2
   Succinyl-CoA <=> (R)-methylmalonyl-CoA(5-)  (cytosol)
   Genes: HMPREF0872_RS03505 or HMPREF0872_RS03950
   MetaNetX MNXR3604

3. methylmalonyl-CoA epimerase, EC 5.1.99.1
   (R)-methylmalonyl-CoA(5-) <=> (S)-methylmalonyl-CoA(5-)  (cytosol)
   Genes: HMPREF0872_RS03490
   MetaNetX MNXR83385

4. 2-Oxobutanoate formate lyase, EC 2.3.1.54
   2-Oxobutanoate + Coenzyme A => Formate + Propanoyl-CoA  (cytosol)
   Genes: HMPREF0872_RS02535
   MetaNetX MNXR3938

5. Phosphate acetyltransferase, EC 2.3.1.8
   hydrogenphosphate + Propanoyl-CoA => Coenzyme A + Propanoyl phosphate  (cytosol)
   Genes: HMPREF0872_RS07295
   MetaNetX MNXR4501

6. Propionate kinase, EC 2.7.2.1
   ADP + Propanoyl phosphate <=> ATP + Propionate  (cytosol)
   Genes: HMPREF0872_RS03225
   MetaNetX MNXR4375

Genes: HMPREF0872_RS01375, HMPREF0872_RS03490, HMPREF0872_RS03505, HMPREF0872_RS03950, HMPREF0872_RS02535, HMPREF0872_RS03225, HMPREF0872_RS07295